A KEGG organism pathway
Organism: Noviluteimonas caseinilytica (Prokaryotes > Bacteria > other Gammaproteobacteria > Noviluteimonas)
Genes are placed on KEGG's reference pathway by orthology. The organism may not use every step.

Reaction sequence 1:
Step 1: Palmitoyl-CoA => trans-Hexadec-2-enoyl-CoA. Palmitoyl-CoA + FAD <=> trans-Hexadec-2-enoyl-CoA + FADH2 (R01279, EC 1.3.99.-). Catalysed by acyl-CoA dehydrogenase: fadE (LYSCAS_18040).
Step 2: trans-Hexadec-2-enoyl-CoA <=> (S)-3-Hydroxyhexadecanoyl-CoA. (S)-3-Hydroxyhexadecanoyl-CoA <=> trans-Hexadec-2-enoyl-CoA + H2O (R04738, EC 4.2.1.17). Catalysed by 3-hydroxyacyl-CoA dehydrogenase / enoyl-CoA hydratase / 3-hydroxybutyryl-CoA epimerase: fadB_1 (LYSCAS_02240).
Step 3: (S)-3-Hydroxyhexadecanoyl-CoA <=> 3-Oxopalmitoyl-CoA. (S)-3-Hydroxyhexadecanoyl-CoA + NAD+ <=> 3-Oxopalmitoyl-CoA + NADH + H+ (R04737, EC 1.1.1.35). Catalysed by 3-hydroxyacyl-CoA dehydrogenase / enoyl-CoA hydratase / 3-hydroxybutyryl-CoA epimerase: fadB_1; 3-hydroxyacyl-CoA dehydrogenase: fadB_2 (LYSCAS_28060).
Step 4: 3-Oxopalmitoyl-CoA <=> Tetradecanoyl-CoA + Acetyl-CoA. Tetradecanoyl-CoA + Acetyl-CoA <=> CoA + 3-Oxopalmitoyl-CoA (R03991, EC 2.3.1.16). Catalysed by acetyl-CoA acyltransferase: fadA (LYSCAS_28050).
Step 5: Tetradecanoyl-CoA => trans-Tetradec-2-enoyl-CoA. Tetradecanoyl-CoA + FAD <=> trans-Tetradec-2-enoyl-CoA + FADH2 (R03990, EC 1.3.99.-). Catalysed by acyl-CoA dehydrogenase: fadE.
Step 6: trans-Tetradec-2-enoyl-CoA <=> (S)-3-Hydroxytetradecanoyl-CoA. (S)-3-Hydroxytetradecanoyl-CoA <=> trans-Tetradec-2-enoyl-CoA + H2O (R04740, EC 4.2.1.17). Catalysed by 3-hydroxyacyl-CoA dehydrogenase / enoyl-CoA hydratase / 3-hydroxybutyryl-CoA epimerase: fadB_1.
Step 7: (S)-3-Hydroxytetradecanoyl-CoA <=> 3-Oxotetradecanoyl-CoA. (S)-3-Hydroxytetradecanoyl-CoA + NAD+ <=> 3-Oxotetradecanoyl-CoA + NADH (R04739, EC 1.1.1.35). Catalysed by 3-hydroxyacyl-CoA dehydrogenase / enoyl-CoA hydratase / 3-hydroxybutyryl-CoA epimerase: fadB_1; 3-hydroxyacyl-CoA dehydrogenase: fadB_2.
Step 8: 3-Oxotetradecanoyl-CoA <=> Lauroyl-CoA + Acetyl-CoA. Lauroyl-CoA + Acetyl-CoA <=> CoA + 3-Oxotetradecanoyl-CoA (R03858, EC 2.3.1.16). Catalysed by acetyl-CoA acyltransferase: fadA.
Step 9: Lauroyl-CoA => 2-trans-Dodecenoyl-CoA. Lauroyl-CoA + FAD <=> 2-trans-Dodecenoyl-CoA + FADH2 (R03857, EC 1.3.99.-). Catalysed by acyl-CoA dehydrogenase: fadE.
Step 10: 2-trans-Dodecenoyl-CoA <=> (S)-3-Hydroxydodecanoyl-CoA. (S)-3-Hydroxydodecanoyl-CoA <=> 2-trans-Dodecenoyl-CoA + H2O (R04170, EC 4.2.1.17). Catalysed by 3-hydroxyacyl-CoA dehydrogenase / enoyl-CoA hydratase / 3-hydroxybutyryl-CoA epimerase: fadB_1.
Step 11: (S)-3-Hydroxydodecanoyl-CoA <=> 3-Oxododecanoyl-CoA. (S)-3-Hydroxydodecanoyl-CoA + NAD+ <=> 3-Oxododecanoyl-CoA + NADH + H+ (R04741, EC 1.1.1.35). Catalysed by 3-hydroxyacyl-CoA dehydrogenase / enoyl-CoA hydratase / 3-hydroxybutyryl-CoA epimerase: fadB_1; 3-hydroxyacyl-CoA dehydrogenase: fadB_2.
Step 12: 3-Oxododecanoyl-CoA <=> Decanoyl-CoA + Acetyl-CoA. Decanoyl-CoA + Acetyl-CoA <=> CoA + 3-Oxododecanoyl-CoA (R04742, EC 2.3.1.16). Catalysed by acetyl-CoA acyltransferase: fadA.
Step 13: Decanoyl-CoA => trans-Dec-2-enoyl-CoA. Decanoyl-CoA + FAD <=> trans-Dec-2-enoyl-CoA + FADH2 (R04754, EC 1.3.99.-). Catalysed by acyl-CoA dehydrogenase: fadE.
Step 14: trans-Dec-2-enoyl-CoA <=> (S)-Hydroxydecanoyl-CoA. (S)-Hydroxydecanoyl-CoA <=> trans-Dec-2-enoyl-CoA + H2O (R04744, EC 4.2.1.17). Catalysed by 3-hydroxyacyl-CoA dehydrogenase / enoyl-CoA hydratase / 3-hydroxybutyryl-CoA epimerase: fadB_1.
Step 15: (S)-Hydroxydecanoyl-CoA <=> 3-Oxodecanoyl-CoA. (S)-Hydroxydecanoyl-CoA + NAD+ <=> 3-Oxodecanoyl-CoA + NADH + H+ (R04743, EC 1.1.1.35). Catalysed by 3-hydroxyacyl-CoA dehydrogenase: fadB_2.
Step 16: 3-Oxodecanoyl-CoA <=> Octanoyl-CoA + Acetyl-CoA. Octanoyl-CoA + Acetyl-CoA <=> CoA + 3-Oxodecanoyl-CoA (R03778, EC 2.3.1.16). Catalysed by acetyl-CoA acyltransferase: fadA.
Step 17: Octanoyl-CoA => trans-Oct-2-enoyl-CoA. Octanoyl-CoA + FAD <=> trans-Oct-2-enoyl-CoA + FADH2 (R03777, EC 1.3.99.-). Catalysed by acyl-CoA dehydrogenase: fadE.
Step 18: trans-Oct-2-enoyl-CoA <=> (S)-3-Hydroxyoctanoyl-CoA. (S)-3-Hydroxyoctanoyl-CoA <=> trans-Oct-2-enoyl-CoA + H2O (R04746, EC 4.2.1.17). Catalysed by 3-hydroxyacyl-CoA dehydrogenase / enoyl-CoA hydratase / 3-hydroxybutyryl-CoA epimerase: fadB_1.
Step 19: (S)-3-Hydroxyoctanoyl-CoA <=> 3-Oxooctanoyl-CoA. (S)-3-Hydroxyoctanoyl-CoA + NAD+ <=> 3-Oxooctanoyl-CoA + NADH + H+ (R04745, EC 1.1.1.35). Catalysed by 3-hydroxyacyl-CoA dehydrogenase / enoyl-CoA hydratase / 3-hydroxybutyryl-CoA epimerase: fadB_1; 3-hydroxyacyl-CoA dehydrogenase: fadB_2.
Step 20: 3-Oxooctanoyl-CoA <=> Hexanoyl-CoA + Acetyl-CoA. Hexanoyl-CoA + Acetyl-CoA <=> CoA + 3-Oxooctanoyl-CoA (R04747, EC 2.3.1.16). Catalysed by acetyl-CoA acyltransferase: fadA.
Step 21: Hexanoyl-CoA => trans-Hex-2-enoyl-CoA. Hexanoyl-CoA + FAD <=> trans-Hex-2-enoyl-CoA + FADH2 (R04751, EC 1.3.99.-). Catalysed by acyl-CoA dehydrogenase: fadE.
Step 22: trans-Hex-2-enoyl-CoA <=> (S)-Hydroxyhexanoyl-CoA. (S)-Hydroxyhexanoyl-CoA <=> trans-Hex-2-enoyl-CoA + H2O (R04749, EC 4.2.1.17). Catalysed by 3-hydroxyacyl-CoA dehydrogenase / enoyl-CoA hydratase / 3-hydroxybutyryl-CoA epimerase: fadB_1.
Step 23: (S)-Hydroxyhexanoyl-CoA <=> 3-Oxohexanoyl-CoA. (S)-Hydroxyhexanoyl-CoA + NAD+ <=> 3-Oxohexanoyl-CoA + NADH + H+ (R04748, EC 1.1.1.35). Catalysed by 3-hydroxyacyl-CoA dehydrogenase / enoyl-CoA hydratase / 3-hydroxybutyryl-CoA epimerase: fadB_1; 3-hydroxyacyl-CoA dehydrogenase: fadB_2.
Step 24: 3-Oxohexanoyl-CoA <=> Butanoyl-CoA + Acetyl-CoA. Acetyl-CoA + Butanoyl-CoA <=> CoA + 3-Oxohexanoyl-CoA (R01177, EC 2.3.1.16, 2.3.1.9). Catalysed by acetyl-CoA C-acetyltransferase: atoB (LYSCAS_00790), yfcY (LYSCAS_13090); acetyl-CoA acyltransferase: fadA.
Step 25: Butanoyl-CoA => Crotonoyl-CoA. Butanoyl-CoA + FAD <=> FADH2 + Crotonoyl-CoA (R01175, EC 1.3.99.-). Catalysed by acyl-CoA dehydrogenase: fadE.
Step 26: Crotonoyl-CoA <=> (S)-3-Hydroxybutanoyl-CoA. (S)-3-Hydroxybutanoyl-CoA <=> Crotonoyl-CoA + H2O (R03026, EC 4.2.1.17). Catalysed by 3-hydroxyacyl-CoA dehydrogenase / enoyl-CoA hydratase / 3-hydroxybutyryl-CoA epimerase: fadB_1.
Step 27: (S)-3-Hydroxybutanoyl-CoA <=> Acetoacetyl-CoA. (S)-3-Hydroxybutanoyl-CoA + NAD+ <=> Acetoacetyl-CoA + NADH + H+ (R01975, EC 1.1.1.35). Catalysed by 3-hydroxyacyl-CoA dehydrogenase / enoyl-CoA hydratase / 3-hydroxybutyryl-CoA epimerase: fadB_1; 3-hydroxyacyl-CoA dehydrogenase: fadB_2.
Step 28: Acetoacetyl-CoA <=> Acetyl-CoA. 2 Acetyl-CoA <=> CoA + Acetoacetyl-CoA (R00238, EC 2.3.1.16, 2.3.1.9). Catalysed by acetyl-CoA C-acetyltransferase: atoB, yfcY; acetyl-CoA acyltransferase: fadA.

Further reactions:
  Hexadecanoic acid <=> Palmitoyl-CoA. ATP + Hexadecanoic acid + CoA <=> AMP + Palmitoyl-CoA + Diphosphate (R01280, EC 6.2.1.3). Catalysed by long-chain-fatty-acid---CoA ligase: rpfB (LYSCAS_28690).
  (S)-3-Hydroxybutanoyl-CoA <=> (R)-3-Hydroxybutanoyl-CoA (R03276, EC 5.1.2.3). Catalysed by 3-hydroxyacyl-CoA dehydrogenase / enoyl-CoA hydratase / 3-hydroxybutyryl-CoA epimerase: fadB_1.
  Glutaryl-CoA => Crotonoyl-CoA. Glutaryl-CoA + FAD <=> FADH2 + Crotonoyl-CoA + CO2 (R02487, EC 1.3.8.6). Catalysed by glutaryl-CoA dehydrogenase: gcdH (LYSCAS_24680).
  Primary alcohol <=> Aldehyde. Primary alcohol + NAD+ <=> Aldehyde + NADH + H+ (R00623, EC 1.1.1.1). Catalysed by S-(hydroxymethyl)glutathione dehydrogenase / alcohol dehydrogenase: LYSCAS_14510.

The pathway described above: Fatty acid degradation - Noviluteimonas caseinilytica
KEGG pathway lcas00071
Class: Metabolism > Lipid metabolism

Modules complete in this genome:
  beta-Oxidation, acyl-CoA synthesis (M00086)
  beta-Oxidation (M00087)
